Organism: Chenopodium quinoa
Source: MapMan bin assignment (MapMan store resource 546) (part 1 of 2)

Primary active (304):
aur62019153-ra, aur62029796-ra, aur62027966-ra, aur62022151-ra, aur62030554-ra, aur62018333-ra, aur62025538-ra, aur62037494-ra, aur62037539-ra, aur62023945-ra, aur62003822-ra, aur62036105-ra, aur62038866-ra, aur62033235-ra, aur62004937-ra, aur62011208-ra, aur62019791-ra, aur62006194-ra, aur62011495-ra, aur62009854-ra, aur62024863-ra, aur62001323-ra, aur62011598-ra, aur62023913-ra, aur62008377-ra,
aur62036019-ra, aur62026051-ra, aur62024498-ra, aur62001174-ra, aur62023351-ra, aur62041606-ra, aur62008992-ra, aur62010159-ra, aur62014302-ra, aur62010592-ra, aur62039825-ra, aur62011042-ra, aur62024221-ra, aur62023309-ra, aur62020606-ra, aur62011566-ra, aur62016723-ra, aur62021057-ra, aur62014891-ra, aur62016385-ra, aur62040482-ra, aur62032359-ra, aur62011966-ra, aur62010794-ra, aur62016841-ra,
aur62032107-ra, aur62042799-ra, aur62025642-ra, aur62006614-ra, aur62008652-ra, aur62014417-ra, aur62003941-ra, aur62034551-ra, aur62032370-ra, aur62017237-ra, aur62024461-ra, aur62022200-ra, aur62037651-ra, aur62000101-ra, aur62017899-ra, aur62013756-ra, aur62021058-ra, aur62033542-ra, aur62020747-ra, aur62007313-ra, aur62040246-ra, aur62022697-ra, aur62009063-ra, aur62033536-ra, aur62031059-ra,
aur62029065-ra, aur62033957-ra, aur62018598-ra, aur62021722-ra, aur62035545-ra, aur62001767-ra, aur62039634-ra, aur62000464-ra, aur62023918-ra, aur62041004-ra, aur62042669-ra, aur62010377-ra, aur62031635-ra, aur62002801-ra, aur62021719-ra, aur62004529-ra, aur62001983-ra, aur62022187-ra, aur62024983-ra, aur62014133-ra, aur62010913-ra, aur62026984-ra, aur62021529-ra, aur62020126-ra, aur62031470-ra,
aur62024169-ra, aur62036002-ra, aur62027443-ra, aur62008806-ra, aur62011049-ra, aur62023401-ra, aur62031475-ra, aur62004594-ra, aur62004132-ra, aur62031473-ra, aur62039743-ra, aur62020591-ra, aur62030553-ra, aur62031908-ra, aur62007753-ra, aur62033538-ra, aur62029779-ra, aur62041052-ra, aur62031258-ra, aur62032168-ra, aur62038330-ra, aur62000190-ra, aur62006443-ra, aur62017136-ra, aur62043005-ra,
aur62016414-ra, aur62010431-ra, aur62021202-ra, aur62042848-ra, aur62021319-ra, aur62024281-ra, aur62033116-ra, aur62011568-ra, aur62041851-ra, aur62038429-ra, aur62033236-ra, aur62026302-ra, aur62031270-ra, aur62019717-ra, aur62021413-ra, aur62004000-ra, aur62014446-ra, aur62039654-ra, aur62023350-ra, aur62016791-ra, aur62040559-ra, aur62016384-ra, aur62013511-ra, aur62002959-ra, aur62019532-ra,
aur62036927-ra, aur62042419-ra, aur62022693-ra, aur62040338-ra, aur62006428-ra, aur62041980-ra, aur62044227-ra, aur62022483-ra, aur62010134-ra, aur62032108-ra, aur62032356-ra, aur62013126-ra, aur62018336-ra, aur62001847-ra, aur62027549-ra, aur62031472-ra, aur62030546-ra, aur62031471-ra, aur62000266-ra, aur62037340-ra, aur62027427-ra, aur62008380-ra, aur62024989-ra, aur62042139-ra, aur62010471-ra,
aur62031892-ra, aur62019277-ra, aur62033418-ra, aur62040459-ra, aur62016039-ra, aur62033425-ra, aur62001016-ra, aur62008296-ra, aur62041474-ra, aur62001651-ra, aur62027964-ra, aur62006804-ra, aur62023725-ra, aur62035808-ra, aur62010792-ra, aur62034096-ra, aur62021062-ra, aur62001515-ra, aur62021060-ra, aur62021245-ra, aur62031647-ra, aur62016310-ra, aur62037426-ra, aur62008347-ra, aur62019275-ra,
aur62007721-ra, aur62004643-ra, aur62018596-ra, aur62028587-ra, aur62039560-ra, aur62025433-ra, aur62007641-ra, aur62026983-ra, aur62006540-ra, aur62041507-ra, aur62025706-ra, aur62024502-ra, aur62025598-ra, aur62007389-ra, aur62005565-ra, aur62009521-ra, aur62017238-ra, aur62019328-ra, aur62039635-ra, aur62004943-ra, aur62008378-ra, aur62021341-ra, aur62034223-ra, aur62018692-ra, aur62042668-ra,
aur62035951-ra, aur62011337-ra, aur62029216-ra, aur62029346-ra, aur62038881-ra, aur62033115-ra, aur62020749-ra, aur62001359-ra, aur62009639-ra, aur62037027-ra, aur62021721-ra, aur62013807-ra, aur62009076-ra, aur62038256-ra, aur62027001-ra, aur62003586-ra, aur62026083-ra, aur62004759-ra, aur62035487-ra, aur62002944-ra, aur62033256-ra, aur62005460-ra, aur62029064-ra, aur62004942-ra, aur62007660-ra,
aur62023551-ra, aur62001015-ra, aur62013750-ra, aur62030428-ra, aur62019718-ra, aur62018337-ra, aur62021318-ra, aur62019788-ra, aur62021720-ra, aur62038333-ra, aur62026088-ra, aur62015995-ra, aur62007764-ra, aur62022773-ra, aur62037950-ra, aur62008379-ra, aur62030822-ra, aur62010593-ra, aur62033543-ra, aur62004639-ra, aur62037252-ra, aur62030823-ra, aur62024849-ra, aur62003940-ra, aur62013421-ra,
aur62039631-ra, aur62024982-ra, aur62009550-ra, aur62031058-ra, aur62032278-ra, aur62033756-ra, aur62008297-ra, aur62042509-ra, aur62034389-ra, aur62017235-ra, aur62011951-ra, aur62021750-ra, aur62036484-ra, aur62021061-ra, aur62041619-ra, aur62022519-ra, aur62008651-ra, aur62022726-ra, aur62040634-ra, aur62030841-ra, aur62036323-ra, aur62039414-ra, aur62011692-ra, aur62013154-ra, aur62043249-ra,
aur62029945-ra, aur62035671-ra, aur62026497-ra, aur62001380-ra

Carrier-mediated (1345):
aur62022795-ra, aur62009866-ra, aur62029181-ra, aur62001752-ra, aur62013179-ra, aur62032676-ra, aur62026727-ra, aur62001648-ra, aur62015534-ra, aur62006668-ra, aur62003646-ra, aur62037423-ra, aur62009983-ra, aur62009673-ra, aur62002274-ra, aur62016629-ra, aur62015423-ra, aur62023288-ra, aur62020801-ra, aur62011469-ra, aur62023648-ra, aur62018064-ra, aur62018121-ra, aur62008523-ra, aur62027585-ra,
aur62030636-ra, aur62024588-ra, aur62035758-ra, aur62018826-ra, aur62027402-ra, aur62029420-ra, aur62030319-ra, aur62010083-ra, aur62020293-ra, aur62010006-ra, aur62009707-ra, aur62019208-ra, aur62030834-ra, aur62017001-ra, aur62035572-ra, aur62012622-ra, aur62008428-ra, aur62016440-ra, aur62019905-ra, aur62021443-ra, aur62042018-ra, aur62042911-ra, aur62003811-ra, aur62001698-ra, aur62014952-ra,
aur62030901-ra, aur62024750-ra, aur62007038-ra, aur62011124-ra, aur62012322-ra, aur62018405-ra, aur62037575-ra, aur62029186-ra, aur62012483-ra, aur62010988-ra, aur62010164-ra, aur62000117-ra, aur62019800-ra, aur62030445-ra, aur62021396-ra, aur62030421-ra, aur62004109-ra, aur62011578-ra, aur62010781-ra, aur62014022-ra, aur62001463-ra, aur62035234-ra, aur62001272-ra, aur62004728-ra, aur62042156-ra,
aur62005743-ra, aur62041755-ra, aur62000316-ra, aur62011682-ra, aur62039325-ra, aur62035365-ra, aur62001517-ra, aur62011248-ra, aur62017201-ra, aur62038484-ra, aur62010063-ra, aur62033374-ra, aur62021965-ra, aur62001303-ra, aur62009457-ra, aur62003162-ra, aur62021703-ra, aur62015424-ra, aur62005119-ra, aur62034583-ra, aur62019779-ra, aur62039127-ra, aur62030258-ra, aur62012214-ra, aur62034988-ra,
aur62014847-ra, aur62020073-ra, aur62024796-ra, aur62003798-ra, aur62011641-ra, aur62042016-ra, aur62002767-ra, aur62033999-ra, aur62009349-ra, aur62000934-ra, aur62012356-ra, aur62019881-ra, aur62013979-ra, aur62022094-ra, aur62012158-ra, aur62020075-ra, aur62028877-ra, aur62010410-ra, aur62034910-ra, aur62005299-ra, aur62004237-ra, aur62036636-ra, aur62044375-ra, aur62011745-ra, aur62013977-ra,
aur62044309-ra, aur62027905-ra, aur62034372-ra, aur62022452-ra, aur62012816-ra, aur62019664-ra, aur62041839-ra, aur62012332-ra, aur62008667-ra, aur62038165-ra, aur62012771-ra, aur62018479-ra, aur62018022-ra, aur62022840-ra, aur62013501-ra, aur62027922-ra, aur62010068-ra, aur62040230-ra, aur62013978-ra, aur62006474-ra, aur62034781-ra, aur62028695-ra, aur62005678-ra, aur62003175-ra, aur62020105-ra,
aur62003421-ra, aur62034453-ra, aur62023344-ra, aur62006678-ra, aur62040746-ra, aur62005019-ra, aur62013180-ra, aur62017721-ra, aur62007407-ra, aur62039831-ra, aur62028247-ra, aur62031260-ra, aur62019128-ra, aur62025970-ra, aur62033191-ra, aur62011351-ra, aur62016575-ra, aur62021149-ra, aur62039561-ra, aur62020573-ra, aur62027584-ra, aur62021876-ra, aur62026694-ra, aur62017358-ra, aur62000743-ra,
aur62028406-ra, aur62027440-ra, aur62035942-ra, aur62006928-ra, aur62015362-ra, aur62042213-ra, aur62025577-ra, aur62030890-ra, aur62015584-ra, aur62028244-ra, aur62019711-ra, aur62011782-ra, aur62029801-ra, aur62007376-ra, aur62041440-ra, aur62012509-ra, aur62037911-ra, aur62022653-ra, aur62043358-ra, aur62035246-ra, aur62043810-ra, aur62022707-ra, aur62039105-ra, aur62032071-ra, aur62040273-ra,
aur62034548-ra, aur62017888-ra, aur62024792-ra, aur62022529-ra, aur62002126-ra, aur62035161-ra, aur62000317-ra, aur62011984-ra, aur62029515-ra, aur62035960-ra, aur62016507-ra, aur62035884-ra, aur62028245-ra, aur62024910-ra, aur62009384-ra, aur62018180-ra, aur62002127-ra, aur62022794-ra, aur62022314-ra, aur62034714-ra, aur62010182-ra, aur62012331-ra, aur62002131-ra, aur62028248-ra, aur62011583-ra,
aur62015135-ra, aur62010407-ra, aur62007623-ra, aur62021758-ra, aur62026390-ra, aur62017295-ra, aur62033334-ra, aur62012937-ra, aur62009122-ra, aur62034504-ra, aur62021819-ra, aur62019809-ra, aur62002797-ra, aur62009672-ra, aur62004060-ra, aur62024753-ra, aur62037476-ra, aur62027016-ra, aur62025588-ra, aur62007406-ra, aur62039454-ra, aur62031491-ra, aur62029834-ra, aur62000949-ra, aur62000098-ra,
aur62003279-ra, aur62023952-ra, aur62039853-ra, aur62027056-ra, aur62015263-ra, aur62018719-ra, aur62001496-ra, aur62031371-ra, aur62021837-ra, aur62014449-ra, aur62036688-ra, aur62042527-ra, aur62021743-ra, aur62035553-ra, aur62011892-ra, aur62006302-ra, aur62008904-ra, aur62001873-ra, aur62031465-ra, aur62016085-ra, aur62033421-ra, aur62042526-ra, aur62026460-ra, aur62034776-ra, aur62028066-ra,
aur62017352-ra, aur62005932-ra, aur62041715-ra, aur62019902-ra, aur62024733-ra, aur62019634-ra, aur62028264-ra, aur62038286-ra, aur62036496-ra, aur62035162-ra, aur62005124-ra, aur62016396-ra, aur62021989-ra, aur62004595-ra, aur62027907-ra, aur62038285-ra, aur62013055-ra, aur62035195-ra, aur62003442-ra, aur62019566-ra, aur62009772-ra, aur62041355-ra, aur62002955-ra, aur62028838-ra, aur62005962-ra,
aur62039189-ra, aur62015499-ra, aur62020467-ra, aur62032722-ra, aur62005295-ra, aur62003330-ra, aur62034113-ra, aur62023671-ra, aur62003489-ra, aur62039137-ra, aur62020848-ra, aur62012791-ra, aur62008337-ra, aur62021463-ra, aur62008117-ra, aur62031028-ra, aur62013029-ra, aur62035919-ra, aur62021761-ra, aur62023567-ra, aur62009709-ra, aur62019184-ra, aur62004578-ra, aur62044597-ra, aur62041078-ra,
aur62033885-ra, aur62024499-ra, aur62043362-ra, aur62017480-ra, aur62005938-ra, aur62009851-ra, aur62032296-ra, aur62002277-ra, aur62017506-ra, aur62020084-ra, aur62018097-ra, aur62039945-ra, aur62033944-ra, aur62022796-ra, aur62029812-ra, aur62039351-ra, aur62032823-ra, aur62006073-ra, aur62002129-ra, aur62015335-ra, aur62024437-ra, aur62028110-ra, aur62001495-ra, aur62005765-ra, aur62014003-ra,
aur62008213-ra, aur62004655-ra, aur62005331-ra, aur62030909-ra, aur62017939-ra, aur62021757-ra, aur62019045-ra, aur62034265-ra, aur62018738-ra, aur62036855-ra, aur62012229-ra, aur62010780-ra, aur62021759-ra, aur62030910-ra, aur62044522-ra, aur62029847-ra, aur62002128-ra, aur62019441-ra, aur62012161-ra, aur62016573-ra, aur62022825-ra, aur62007333-ra, aur62007215-ra, aur62012938-ra, aur62000995-ra,
aur62030022-ra, aur62010463-ra, aur62018991-ra, aur62009300-ra, aur62044447-ra, aur62012425-ra, aur62044731-ra, aur62027835-ra, aur62039757-ra, aur62014812-ra, aur62015745-ra, aur62006473-ra, aur62027325-ra, aur62027313-ra, aur62025643-ra, aur62019815-ra, aur62010931-ra, aur62029517-ra, aur62011123-ra, aur62039720-ra, aur62007993-ra, aur62030402-ra, aur62036270-ra, aur62022962-ra, aur62033881-ra,
aur62001331-ra, aur62011471-ra, aur62035579-ra, aur62043650-ra, aur62029836-ra, aur62027293-ra, aur62020038-ra, aur62004715-ra, aur62027176-ra, aur62015583-ra, aur62002203-ra, aur62001358-ra, aur62017799-ra, aur62024742-ra, aur62024099-ra, aur62043764-ra, aur62028128-ra, aur62031235-ra, aur62035956-ra, aur62036424-ra, aur62033773-ra, aur62036236-ra, aur62021067-ra, aur62044503-ra, aur62015582-ra,
aur62023255-ra, aur62025861-ra, aur62042411-ra, aur62027188-ra, aur62012806-ra, aur62022527-ra, aur62033674-ra, aur62043651-ra, aur62037933-ra, aur62041194-ra, aur62027380-ra, aur62030530-ra, aur62043985-ra, aur62015592-ra, aur62005123-ra, aur62038103-ra, aur62027085-ra, aur62014088-ra, aur62011592-ra, aur62030302-ra, aur62013314-ra, aur62012159-ra, aur62019185-ra, aur62027326-ra, aur62005333-ra,
aur62038098-ra, aur62023343-ra, aur62001493-ra, aur62037566-ra, aur62030765-ra, aur62036803-ra, aur62034634-ra, aur62003733-ra, aur62027068-ra, aur62039805-ra, aur62014134-ra, aur62001675-ra, aur62017878-ra, aur62012025-ra, aur62017596-ra, aur62002579-ra, aur62017654-ra, aur62017956-ra, aur62025685-ra, aur62042128-ra, aur62024906-ra, aur62030821-ra, aur62035636-ra, aur62012695-ra, aur62022973-ra,
aur62026792-ra, aur62043892-ra, aur62017003-ra, aur62038633-ra, aur62012341-ra, aur62016497-ra, aur62037446-ra, aur62007443-ra, aur62014264-ra, aur62037649-ra, aur62015223-ra, aur62021139-ra, aur62011625-ra, aur62019912-ra, aur62028032-ra, aur62034833-ra, aur62019341-ra, aur62018612-ra, aur62026753-ra, aur62011170-ra, aur62001673-ra, aur62017369-ra, aur62042734-ra, aur62033765-ra, aur62009874-ra,
aur62016470-ra, aur62009328-ra, aur62009231-ra, aur62004283-ra, aur62009128-ra, aur62029519-ra, aur62009454-ra, aur62021038-ra, aur62028559-ra, aur62006041-ra, aur62017798-ra, aur62014226-ra, aur62025991-ra, aur62028125-ra, aur62017820-ra, aur62044589-ra, aur62001480-ra, aur62002009-ra, aur62041361-ra, aur62029942-ra, aur62006588-ra, aur62011672-ra, aur62034775-ra, aur62039672-ra, aur62020967-ra,
aur62024630-ra, aur62011985-ra, aur62023582-ra, aur62022847-ra, aur62034702-ra, aur62040803-ra, aur62031399-ra, aur62018890-ra, aur62005435-ra, aur62002015-ra, aur62029552-ra, aur62029402-ra, aur62038631-ra, aur62026724-ra, aur62007041-ra, aur62026029-ra, aur62015580-ra, aur62026632-ra, aur62007462-ra, aur62016496-ra, aur62004191-ra, aur62012183-ra, aur62013941-ra, aur62009875-ra, aur62022974-ra,
aur62021237-ra, aur62029514-ra, aur62018860-ra, aur62023292-ra, aur62003483-ra, aur62025690-ra, aur62015422-ra, aur62029372-ra, aur62001273-ra, aur62030908-ra, aur62024585-ra, aur62018452-ra, aur62024582-ra, aur62034592-ra, aur62026994-ra, aur62043667-ra, aur62035294-ra, aur62000241-ra, aur62001874-ra, aur62001708-ra, aur62005035-ra, aur62018573-ra, aur62015184-ra, aur62014387-ra, aur62035267-ra,
aur62027601-ra, aur62019635-ra, aur62010490-ra, aur62014021-ra, aur62014979-ra, aur62033487-ra, aur62035369-ra, aur62017253-ra, aur62038083-ra, aur62034889-ra, aur62002175-ra, aur62002231-ra, aur62041145-ra, aur62035920-ra, aur62026273-ra, aur62012207-ra, aur62023422-ra, aur62003921-ra, aur62044296-ra, aur62035587-ra, aur62004607-ra, aur62012191-ra, aur62027187-ra, aur62007129-ra, aur62039946-ra,
aur62001210-ra, aur62022953-ra, aur62001706-ra, aur62022468-ra, aur62017305-ra, aur62023028-ra, aur62005112-ra, aur62003432-ra, aur62041196-ra, aur62010681-ra, aur62005718-ra, aur62012790-ra, aur62027885-ra, aur62036066-ra, aur62032536-ra, aur62007177-ra, aur62014954-ra, aur62000852-ra, aur62005456-ra, aur62013568-ra, aur62024104-ra, aur62004730-ra, aur62026462-ra, aur62010815-ra, aur62009010-ra,
aur62003597-ra, aur62011044-ra, aur62003281-ra, aur62000385-ra, aur62023524-ra, aur62015579-ra, aur62021456-ra, aur62005335-ra, aur62025258-ra, aur62027069-ra, aur62012995-ra, aur62029518-ra, aur62021762-ra, aur62026271-ra, aur62001622-ra, aur62036661-ra, aur62026084-ra, aur62008401-ra, aur62017978-ra, aur62019913-ra, aur62044561-ra, aur62025862-ra, aur62023492-ra, aur62033370-ra, aur62010778-ra,
aur62021295-ra, aur62000201-ra, aur62022655-ra, aur62028811-ra, aur62005830-ra, aur62018827-ra, aur62011899-ra, aur62032452-ra, aur62020843-ra, aur62003727-ra, aur62019880-ra, aur62013984-ra, aur62003669-ra, aur62021861-ra, aur62005353-ra, aur62013292-ra, aur62016699-ra, aur62030856-ra, aur62037869-ra, aur62007287-ra, aur62042530-ra, aur62030951-ra, aur62024740-ra, aur62027749-ra, aur62033823-ra,
aur62013060-ra, aur62011500-ra, aur62021497-ra, aur62004670-ra, aur62036238-ra, aur62031806-ra, aur62043885-ra, aur62036687-ra, aur62003201-ra, aur62019781-ra, aur62003482-ra, aur62013368-ra, aur62043263-ra, aur62030001-ra, aur62029147-ra, aur62016587-ra, aur62010178-ra, aur62040318-ra, aur62030926-ra, aur62013164-ra, aur62025122-ra, aur62015535-ra, aur62032131-ra, aur62002882-ra, aur62022029-ra

MapMan bin: Solute transport
Identifier: 24
Child terms with annotated genes: Solute transport > primary active transport (304); Solute transport > carrier-mediated transport (1345); Solute transport > channels (302); Solute transport > porins (22)
